Organism: Beta vulgaris subsp. vulgaris
Source: MapMan bin assignment (MapMan store resource 534)

Genes assigned to this bin (2):
- bv_010360_nhmu
- cox2 (cytochrome c oxidase subunit 2)

MapMan bin: Cellular respiration > oxidative phosphorylation > cytochrome c oxidase complex > core components > component COX2
Identifier: 2.4.5.1.2
Parent bin: Cellular respiration > oxidative phosphorylation > cytochrome c oxidase complex > core components
